Organism: Metallosphaera sedula. Proteins placed by automatic annotation (unreviewed entries).

Sub-pathway: L-alpha-aminoadipate from 2-oxoglutarate
Step 1 of 5: homocitrate synthase (EC 2.3.3.14). Genes: lysS (DFR88_09410, A0A4D8RUS9)
  acetyl-CoA + 2-oxoglutarate + H2O = (2R)-homocitrate + CoA + H(+) [RHEA:12929]

Sub-pathway: L-lysine from L-alpha-aminoadipate (Thermus route)
Step 2 of 5: [amino-group carrier protein]-L-2-aminoadipate 6-kinase (EC 2.7.2.17); [amino-group carrier protein]-L-glutamate 6-kinase (EC 2.7.2.19). Genes: lysZ (DFR88_05815, A0A4D8RWE2)
  [amino-group carrier protein]-C-terminal-N-(1,4-dicarboxybutan-1-yl)-L-glutamine + ATP = [amino-group carrier protein]-C-terminal-N-(1-carboxy-5-phosphooxy-5-oxopentan-1-yl)-L-glutamine + ADP [RHEA:41944]
  [amino-group carrier protein]-C-terminal-gamma-(L-glutamyl)-L-glutamate + ATP = [amino-group carrier protein]-C-terminal-gamma-(5-phospho-L-glutamyl)-L-glutamate + ADP [RHEA:52632]
Step 3 of 5: [amino-group carrier protein]-6-phospho-L-2-aminoadipate reductase (EC 1.2.1.103); [amino-group carrier protein]-5-phospho-L-glutamate reductase (EC 1.2.1.106). Genes: lysY (DFR88_05820, A0A4D8S5E2)
  [amino-group carrier protein]-C-terminal-N-(1-carboxy-5-oxopentan-1-yl)-L-glutamine + phosphate + NADP(+) = [amino-group carrier protein]-C-terminal-N-(1-carboxy-5-phosphooxy-5-oxopentan-1-yl)-L-glutamine + NADPH + H(+) [RHEA:41948]
  [amino-group carrier protein]-C-terminal-gamma-(L-glutamyl-5-semialdehyde)-L-glutamate + phosphate + NADP(+) = [amino-group carrier protein]-C-terminal-gamma-(5-phospho-L-glutamyl)-L-glutamate + NADPH + H(+) [RHEA:52668]
Step 4 of 5: [amino group carrier protein]-gamma-(L-lysyl)-L-glutamate aminotransferase (EC 2.6.1.118); [amino-group carrier protein]-gamma-(L-ornithyl)-L-glutamate aminotransferase (EC 2.6.1.124). Genes: lysJ (DFR88_05795, A0A4D8RSE7)
  [amino-group carrier protein]-C-terminal-gamma-(L-lysyl)-L-glutamate + 2-oxoglutarate = [amino-group carrier protein]-C-terminal-N-(1-carboxy-5-oxopentan-1-yl)-L-glutamine + L-glutamate [RHEA:41952]
  [amino-group carrier protein]-C-terminal-gamma-(L-ornithyl)-L-glutamate + 2-oxoglutarate = [amino-group carrier protein]-C-terminal-gamma-(L-glutamyl-5-semialdehyde)-L-glutamate + L-glutamate [RHEA:52672]
Step 5 of 5: [amino group carrier protein]-lysine hydrolase (EC 3.5.1.130); [amino group carrier protein]-ornithine hydrolase (EC 3.5.1.132). Genes: lysK (DFR88_05790, A0A4D8S1A8)
  [amino-group carrier protein]-C-terminal-gamma-(L-lysyl)-L-glutamate + H2O = [amino-group carrier protein]-C-terminal-L-glutamate + L-lysine [RHEA:48684]
  [amino-group carrier protein]-C-terminal-gamma-(L-ornithyl)-L-glutamate + H2O = [amino-group carrier protein]-C-terminal-L-glutamate + L-ornithine [RHEA:52676]

Pathway: L-lysine biosynthesis via AAA pathway (amino-acid biosynthesis) in Metallosphaera sedula.
